A KEGG organism pathway
Organism: Frateuria soli (Prokaryotes > Bacteria > other Gammaproteobacteria > Frateuria)
Projected from a reference pathway through KEGG orthologs, so not all of it need apply to this organism.

Reactions:
  Gangliotriaosylceramide-II3 sulfate => Lactosylceramide sulfate. Gangliotriaosylceramide-II3 sulfate + H2O <=> Lactosylceramide sulfate + N-Acetyl-D-galactosamine (R12963, EC 3.2.1.52). Catalysed by hexosaminidase: LQ771_14220.
  Globoside => alpha-D-Galactosyl-(1->4)-beta-D-galactosyl-(1->4)-beta-D-glucosyl-(1<->1)-ceramide. alpha-D-Galactosyl-(1->4)-beta-D-galactosyl-(1->4)-beta-D-glucosyl-(1<->1)-ceramide + N-Acetyl-D-galactosamine <=> Globoside + H2O (R04184, EC 3.2.1.52). Catalysed by hexosaminidase: LQ771_14220.
  N-Acetyl-D-galactosaminyl-(N-acetylneuraminyl)-D-galactosyl-D-glucosylceramide => GM3. N-Acetyl-D-galactosaminyl-(N-acetylneuraminyl)-D-galactosyl-D-glucosylceramide + H2O <=> GM3 + N-Acetyl-D-galactosamine (R04586, EC 3.2.1.52). Catalysed by hexosaminidase: LQ771_14220.
  GA2 => Lactosylceramide. GA2 + H2O <=> Lactosylceramide + N-Acetyl-D-galactosamine (R03492, EC 3.2.1.52). Catalysed by hexosaminidase: LQ771_14220.

The pathway described above: Sphingolipid metabolism - Frateuria soli
KEGG pathway fsg00600
Class: Metabolism > Lipid metabolism
